# Cell cycle organisation > organellar DNA replication > genome stability maintenance > RecA-activity effector (RadA)

Organism: Vaccinium macrocarpon
Source: MapMan bin assignment (PLAZA 5.0)

Genes assigned to this bin (1):
- vmacro18841

Identifier: 13.5.8.4
Parent bin: Cell cycle organisation > organellar DNA replication > genome stability maintenance
